L-phenylalanine biosynthesis in Actinomadura geliboluensis

Class: Amino-acid biosynthesis. Proteins placed by automatic annotation (unreviewed entries).

Sub-pathway: phenylpyruvate from prephenate
Step 1 of 1: prephenate dehydratase (EC 4.2.1.51). Genes: pheA (ETD96_13535, A0A5S4H3U7)
  prephenate + H(+) = 3-phenylpyruvate + CO2 + H2O [RHEA:21648]
